Organism: Jacana jacana. Proteins placed by automatic annotation (unreviewed entries).

Other members. Genes: Pts (JACJAC_R03690, A0A7L2YJP5)

Pathway: tetrahydrobiopterin biosynthesis (cofactor biosynthesis) in Jacana jacana.
